Organism: Neoasaia chiangmaiensis. Proteins placed by automatic annotation (unreviewed entries).

Member: 4-hydroxybenzoate polyprenyltransferase (EC 2.5.1.39). Genes: ubiA (A0U93_04210, A0A1U9KN94)
  all-trans-octaprenyl diphosphate + 4-hydroxybenzoate = 4-hydroxy-3-(all-trans-octaprenyl)benzoate + diphosphate [RHEA:27782]
Member: 2-methoxy-6-polyprenyl-1,4-benzoquinol methylase (EC 2.1.1.201); demethylmenaquinone methyltransferase (EC 2.1.1.163). Genes: ubiE (A0U93_02900, A0A1U9KMX8)
  a 2-methoxy-6-(all-trans-polyprenyl)benzene-1,4-diol + S-adenosyl-L-methionine = a 5-methoxy-2-methyl-3-(all-trans-polyprenyl)benzene-1,4-diol + S-adenosyl-L-homocysteine + H(+) [RHEA:28286]
  a 2-demethylmenaquinol + S-adenosyl-L-methionine = a menaquinol + S-adenosyl-L-homocysteine + H(+) [RHEA:42640]
Member: 3-demethylubiquinol 3-O-methyltransferase (EC 2.1.1.64); 2-polyprenyl-6-hydroxyphenol methylase (EC 2.1.1.222). Genes: ubiG (A0U93_02675, A0A1U9KTR8)
  a 3-demethylubiquinol + S-adenosyl-L-methionine = a ubiquinol + S-adenosyl-L-homocysteine + H(+) [RHEA:44380]
  a 3-(all-trans-polyprenyl)benzene-1,2-diol + S-adenosyl-L-methionine = a 2-methoxy-6-(all-trans-polyprenyl)phenol + S-adenosyl-L-homocysteine + H(+) [RHEA:31411]
Other members. Genes: A0U93_01930 (A0A1U9KMB7), A0U93_11885 (A0A1U9KS29)

Pathway: ubiquinone biosynthesis (cofactor biosynthesis) in Neoasaia chiangmaiensis.
